# Histidine metabolism - Methanosphaera stadtmanae
KEGG pathway mst00340
Organism: Methanosphaera stadtmanae (Prokaryotes > Archaea > Methanobacteriota > Methanosphaera)
Projected from a reference pathway through KEGG orthologs, so not all of it need apply to this organism.
Class: Metabolism > Amino acid metabolism

## Histidine biosynthesis, PRPP => histidine (module M00026, complete in this genome)
Step 1: 5-Phospho-alpha-D-ribose 1-diphosphate <=> 1-(5-Phospho-D-ribosyl)-ATP. 1-(5-Phospho-D-ribosyl)-ATP + Diphosphate <=> ATP + 5-Phospho-alpha-D-ribose 1-diphosphate (R01071, EC 2.4.2.17). Catalysed by ATP phosphoribosyltransferase: hisG (Msp_0178).
Step 2: 1-(5-Phospho-D-ribosyl)-ATP => Phosphoribosyl-AMP. 1-(5-Phospho-D-ribosyl)-ATP + H2O <=> Phosphoribosyl-AMP + Diphosphate (R04035, EC 3.6.1.31). Catalysed by phosphoribosyl-ATP pyrophosphohydrolase: hisE (Msp_0267).
Step 3: Phosphoribosyl-AMP => 5-(5-Phospho-D-ribosylaminoformimino)-1-(5-phosphoribosyl)-imidazole-4-carboxamide. Phosphoribosyl-AMP + H2O <=> 5-(5-Phospho-D-ribosylaminoformimino)-1-(5-phosphoribosyl)-imidazole-4-carboxamide (R04037, EC 3.5.4.19). Catalysed by phosphoribosyl-AMP cyclohydrolase: hisI (Msp_0649).
Step 4: 5-(5-Phospho-D-ribosylaminoformimino)-1-(5-phosphoribosyl)-imidazole-4-carboxamide <=> N-(5'-Phospho-D-1'-ribulosylformimino)-5-amino-1-(5''-phospho-D-ribosyl)-4-imidazolecarboxamide (R04640, EC 5.3.1.16). Catalysed by phosphoribosylformimino-5-aminoimidazole carboxamide ribotide isomerase: hisA (Msp_0389), Msp_1257.
Step 5: N-(5'-Phospho-D-1'-ribulosylformimino)-5-amino-1-(5''-phospho-D-ribosyl)-4-imidazolecarboxamide => D-erythro-1-(Imidazol-4-yl)glycerol 3-phosphate. N-(5'-Phospho-D-1'-ribulosylformimino)-5-amino-1-(5''-phospho-D-ribosyl)-4-imidazolecarboxamide + L-Glutamine <=> D-erythro-1-(Imidazol-4-yl)glycerol 3-phosphate + 1-(5'-Phosphoribosyl)-5-amino-4-imidazolecarboxamide + L-Glutamate (R04558, EC 4.3.2.10). Catalysed by imidazole glycerol-phosphate synthase subunit HisF: hisF (Msp_0032); imidazole glycerol-phosphate synthase subunit HisH: hisH (Msp_1510).
Step 6: D-erythro-1-(Imidazol-4-yl)glycerol 3-phosphate => 3-(Imidazol-4-yl)-2-oxopropyl phosphate. D-erythro-1-(Imidazol-4-yl)glycerol 3-phosphate <=> 3-(Imidazol-4-yl)-2-oxopropyl phosphate + H2O (R03457, EC 4.2.1.19). Catalysed by imidazoleglycerol-phosphate dehydratase / histidinol-phosphatase: hisB (Msp_0164).
Step 7: 3-(Imidazol-4-yl)-2-oxopropyl phosphate <=> L-Histidinol phosphate. L-Histidinol phosphate + 2-Oxoglutarate <=> 3-(Imidazol-4-yl)-2-oxopropyl phosphate + L-Glutamate (R03243, EC 2.6.1.9). Catalysed by histidinol-phosphate aminotransferase: hisC (Msp_1326).
Step 8: L-Histidinol phosphate => L-Histidinol. L-Histidinol phosphate + H2O <=> L-Histidinol + Orthophosphate (R03013, EC 3.1.3.15). Catalysed by imidazoleglycerol-phosphate dehydratase / histidinol-phosphatase: hisB.
Step 9: L-Histidinol => L-Histidinal. L-Histidinol + NAD+ <=> L-Histidinal + NADH + H+ (R03012, EC 1.1.1.23). Catalysed by histidinol dehydrogenase: hisD (Msp_0134).
Step 10: L-Histidinal => L-Histidine. L-Histidinal + H2O + NAD+ <=> L-Histidine + NADH + H+ (R01163, EC 1.1.1.23). Catalysed by histidinol dehydrogenase: hisD.

## Compounds on the reference map, across all species
L-Glutamate; 2-Oxoglutarate; L-Aspartate; 5-Phospho-alpha-D-ribose 1-diphosphate; L-Histidine; Carnosine; Histamine; N-Formimino-L-glutamate; Urocanate; L-Histidinol; N-Formyl-L-aspartate; N-Formyl-L-glutamate; L-Histidinol phosphate; N(pi)-Methyl-L-histidine; beta-Alanyl-N(pi)-methyl-L-histidine; 3-(Imidazol-4-yl)-2-oxopropyl phosphate; L-Histidinal; 1-(5-Phospho-D-ribosyl)-ATP; Phosphoribosyl-AMP; Imidazole-4-acetate; Imidazol-5-yl-pyruvate; N-Formimino-L-aspartate; 4-Imidazolone-5-propanoate; 1-(5-Phosphoribosyl)imidazole-4-acetate; D-erythro-1-(Imidazol-4-yl)glycerol 3-phosphate; 1-(5'-Phosphoribosyl)-5-amino-4-imidazolecarboxamide; 5-(5-Phospho-D-ribosylaminoformimino)-1-(5-phosphoribosyl)-imidazole-4-carboxamide; N-(5'-Phospho-D-1'-ribulosylformimino)-5-amino-1-(5''-phospho-D-ribosyl)-4-imidazolecarboxamide; N-Methylhistamine; Imidazole-4-acetaldehyde; (1-Ribosylimidazole)-4-acetate; 4-Imidazolone-5-acetate; 4-(beta-Acetylaminoethyl)imidazole; Hydantoin-5-propionate; Imidazole lactate; Ergothioneine; Thiourocanic acid; 4-Oxoglutaramate; Hercynine; Methylimidazole acetaldehyde; Methylimidazoleacetic acid; N-Carbamyl-L-glutamate; Isoglutamine; Formylisoglutamine; Dihydrourocanate; S-(Hercyn-2-yl)-L-cysteine S-oxide; gamma-L-Glutamyl-S-(hercyn-2-yl)-L-cysteine S-oxide

## Modules complete in this genome
* Histidine biosynthesis, PRPP => histidine (M00026)

## Related pathways
* Pentose phosphate pathway; Purine metabolism; Alanine, aspartate and glutamate metabolism
